EMBL GEMs Maribacter sedimenticola DSM 19840, a genome-scale metabolic model of Maribacter sedimenticola DSM 19840: subsystems with one or two reactions
The model file names no subsystems; reactions are grouped by the subsystem or pathway that their identifiers have in BiGG, VMH, KEGG or MetaCyc, so a group may be only a fragment of its pathway.

Ubiquinone and other terpenoid-quinone biosynthesis
- 2-Oxoglutarate + H+ + Isochorismate → 2-Succinyl-6-hydroxy-2,4-cyclohexadiene-1-carboxylate + CO2 + Pyruvate in the cytosol. 2 succinyl 6 hydroxy 2 4 cyclohexadiene 1 carboxylate synthase (EC 2.2.1.9, 2.5.1.64, 4.1.1.71), encoded by WP_089261575.1.

Benzoate degradation
- CoA + 3-Oxoadipyl-CoA → Acetyl-CoA + Succinyl-CoA in the cytosol. 3-oxoadipyl-CoA thiolase (EC 2.3.1.174), encoded by WP_089261048.1.

Urea cycle and metabolism of amino groups
- 4-Aminobutanal + H2O + NADP+ → 4-Aminobutanoate + 2 H+ + NADPH in the cytosol. 4-Aminobutyraldehyde:NAD+ oxidoreductase (EC 1.2.1.3), encoded by WP_089259578.1.

Carbohydrate Metabolism
- (S)-2-Acetolactate + H+ → CO2 + R Acetoin in the cytosol. Acetolactate decarboxylase (EC 4.1.1.5), no gene assigned.

Nucleotides and nucleic acids
- ATP + Deoxycytidine → ADP + DCMP + H+ in the cytosol. Deoxycytidine kinase (EC 2.7.1.145, 2.7.1.213, 2.7.1.74), encoded by WP_089262448.1.
- ATP + Deoxyinosine → ADP + DIMP in the cytosol. Deoxyinosine kinase, encoded by WP_089259759.1.

Nucleotides
- DAMP + DATP ⇌ 2 DADP in the cytosol. Adenylate kinase (d form), encoded by WP_089259411.1.
- ATP + H+ + Sulfate → Adenosine 5'-phosphosulfate + Diphosphate in the cytosol. Sulfate adenylyltransferase (EC 2.7.7.4), encoded by WP_058105362.1 and WP_089262491.1.

Coenzymes and prosthetic groups
- 5-amino-1-(5-phospho-D-ribosyl)imidazole + H2O → 4-Amino-5-hydroxymethyl-2-methylpyrimidine + Glycolaldehyde + 0.5 O2 + Phosphate in the cytosol. 4 amino 5 hydroxymethyl 2 methylpyrimidine synthetase, encoded by WP_089260563.1.

IMP Biosynthesis
- 5-amino-1-(5-phospho-D-ribosyl)imidazole + CO2 ⇌ 5-amino-1-(5-phospho-D-ribosyl)imidazole-4-carboxylate + H+ in the cytosol. Phosphoribosylaminoimidazole carboxylase (EC 4.1.1.21), encoded by WP_089259409.1 and WP_089259410.1.

Stickland Reaction
- 2-Oxoglutarate + D-Alanine ⇌ D-Glutamate + Pyruvate in the cytosol. D-alanine transaminase (EC 2.6.1.21), encoded by WP_089260382.1.

Glycerolipid metabolism
- D-Glyceraldehyde + H+ + NADPH → Glycerol + NADP+ in the cytosol. Alcohol dehydrogenase  glycerol  NADP (EC 1.1.1.72), encoded by WP_089260069.1 or WP_089260942.1.
- D-Glyceraldehyde + H2O + NAD+ → (R)-Glycerate + 2 H+ + NADH in the cytosol. D-Glyceraldehyde dehydrogenase (EC 1.2.1.3), encoded by WP_089259578.1.

Phenylalanine, tyrosine and tryptophan biosynthesis
- Chorismate + Ammonium → Anthranilate + H+ + H2O + Pyruvate in the cytosol. Anthranilate synthase 2 (EC 4.1.3.27), encoded by WP_089262992.1 and WP_089262994.1.

Glycine, serine and threonine metabolism
- Betaine aldehyde + H2O + NAD+ → Glycine betaine + 2 H+ + NADH in the cytosol. Betaine-aldehyde dehydrogenase (EC 1.2.1.8), encoded by WP_089262018.1.
- Glycine + H+ + Lipoylprotein → CO2 + S Aminomethyldihydrolipoylprotein in the cytosol. Glycine-cleavage complex (EC 1.4.4.2), no gene assigned.

Other function
- Choline + FAD → Betaine aldehyde + FADH2 in the cytosol. Choline dehydrogenase  FAD dependent (EC 1.1.99.1), encoded by WP_089258338.1.

Transport, ABC system
- ATP [cytosol] + H2O [cytosol] + Choline sulfate [periplasm] → ADP [cytosol] + H+ [cytosol] + Phosphate [cytosol] + Choline sulfate [cytosol]. Choline sulfate ABC transporter, no gene assigned.

Alternate Carbon and Nitrogen source, Amines and Polyamines Metabolism
- H2O + Choline sulfate → Choline + H+ + Sulfate in the cytosol. CHOLINE-SULFATASE-RXN (EC 3.1.6.6), encoded by WP_089261310.1.

Membrane bioenergetics
- 4 H+ [cytosol] + 0.5 O2 [cytosol] + Menaquinol 7 [cytosol] → H2O [cytosol] + 4 H+ [extracellular space] + Menaquinone 7 [cytosol]. Menauinol oxidase  72 protons, no gene assigned.
- H+ + NADH + Menaquinone 7 → NAD+ + Menaquinol 7 in the cytosol. NADH dehydrogenase  Menaquinone 7  no proton, encoded by WP_089262902.1.

Purine metabolism
- ATP + Deoxyadenosine → ADP + DAMP + H+ in the cytosol. Deoxyadenosine kinase (EC 2.7.1.76), encoded by WP_089262448.1.
- ATP + Deoxyguanosine → ADP + DGMP + H+ in the cytosol. Deoxyguanosine kinase (EC 2.7.1.113, 2.7.1.145, 2.7.1.74), encoded by WP_089259759.1.

Lysine biosynthesis
- 2,3-Dihydrodipicolinate + H+ + NADH ⇌ NAD+ + 2,3,4,5-Tetrahydrodipicolinate in the cytosol. Dihydrodipicolinate reductase (NADH) reversible (EC 1.3.1.26), encoded by WP_089261774.1.

Tetrahydrobiopterin
- H+ + NADH + 6,7-Dihydrobiopterin → NAD+ + Tetrahydrobiopterin in the cytosol. 6,7-dihydropteridine reductase (EC 1.5.1.34), encoded by WP_089262822.1.

Cellulose Metabolism
- 124 H2O + Celluose (n=500 repeating units, beta-1,4 glc) → 125 Cellulose (n=4 repeating units) in the extracellular space. Endoglucanase (beta-1,4 glc) (extracellular), encoded by WP_089258603.1.

Energy Metabolism
- 2 Fe3+ [extracellular space] + Ubiquinol [cytosol] → 2 Fe2+ [extracellular space] + 2 H+ [extracellular space] + Ubiquinone [cytosol]. Quinon:iron(III) oxidoreductase, no gene assigned.

Photosynthesis
- H+ + NADP+ + 2 Reduced ferredoxin ⇌ NADPH + 2 Oxidized ferredoxin in the cytosol. Ferredoxin---NADP+ reductase (EC 1.18.1.2), no gene assigned.

Glycolysis
- FAD [cytosol] + D-Gluconate [periplasm] ⇌ FADH2 [cytosol] + 2-Dehydro-D-gluconate [periplasm]. GADktpp (EC 1.1.99.3), encoded by WP_089259895.1 and WP_089261850.1.

Putative Transporters
- D-Galactarate [extracellular space] + H+ [extracellular space] ⇌ D-Galactarate [cytosol] + H+ [cytosol]. D-galactarte transport via proton symport, reversible, no gene assigned.

Galactose metabolism
- Alpha-D-Galactose 1-phosphate + H+ + UTP ⇌ Diphosphate + UDPgalactose in the cytosol. Galactose 1 phosphate uridylyltransferase (EC 2.7.7.64), no gene assigned.

One carbon pool by folate
- 5,6,7,8-Tetrahydrofolate + S Aminomethyldihydrolipoylprotein → 5,10-Methylenetetrahydrofolate + Ammonium + Dihydrolipolprotein in the cytosol. Glycine cleavage complex (EC 2.1.2.10), encoded by WP_089259835.1 or (WP_089259345.1 and WP_089259835.1).

Membrane Metabolism
- 5 L Glutamyl L alanine → L-Alanine + 5-Oxoproline in the cytosol. GGLUCT2, no gene assigned.

Terpenoid backbone biosynthesis
- Hydroxymethylglutaryl CoA → Acetoacetate + Acetyl-CoA in the cytosol. Hydroxymethylglutaryl-CoA lyase (EC 4.1.3.4), encoded by WP_089259713.1.

Fatty acid elongation
- Acetyl-CoA + 20 H+ + 7 Malonyl-CoA + 14 NADPH → 7 CO2 + 8 CoA + 6 H2O + Hexadecanoate (n-C16:0) + 14 NADP+ in the cytosol. B-ketoacyl synthetase (palmitate, n-C16:0) (EC 2.3.1.85), encoded by WP_089259399.1 and WP_089261036.1.

Respiratory chain
- D-Lactate + Menaquinone 6 → Pyruvate + Menaquinol 6 in the cytosol. LDH D1, encoded by WP_089260263.1.

Laminarine Metabolism
- 14 H2O + Laminarin (n=30 repeat units, beta -1,3 glc) → 15 Laminaribiose in the extracellular space. Laminarinase (extracellular), encoded by WP_089259751.1.

Other
- H+ + Ammonia ⇌ Ammonium in the cytosol. Ammomnium proton dissociation, spontaneous (no gene).

Biomass and maintenance functions
- ATP + H2O → ADP + H+ + Phosphate in the cytosol. Nucleoside-triphosphatase (ATP) (EC 3.6.4.9), encoded by WP_089260149.1 or WP_089261583.1 or WP_089262388.1 or WP_089263040.1.
- ATP + H2O → ADP + H+ + Phosphate in the cytosol. ATP maintenance requirement (EC 3.6.1.15, 3.6.1.3, 3.6.1.5), spontaneous (no gene).

Nitrite metabolism
- Nitrate + Reduced thioredoxin → H2O + Nitrite + Oxidized thioredoxin in the cytosol. NTRARz, encoded by WP_089261393.1.

Glutathione metabolism
- ATP + 2 H2O + 5-Oxoproline → ADP + L-Glutamate + H+ + Phosphate in the cytosol. 5-Oxoproline amidohydrolase (ATP-hydrolysing) (ir) (EC 3.5.2.9), no gene assigned.

Aromatic Acid Breakdown
- Phenylacetic acid [extracellular space] ⇌ Phenylacetic acid [periplasm]. Phenylacetic acid transport via outer membrane porin, encoded by WP_089259620.1.

Gluconeogenesis
- H+ + Pyruvate + Lipoamide → CO2 + S-Acetyldihydrolipoamide in the cytosol. Pyruvate dehydrogenase (lipoamide) (EC 1.2.4.1), encoded by WP_089261327.1 or WP_089262916.1.
- CoA + S-Acetyldihydrolipoamide ⇌ Acetyl-CoA + Dihydrolipoamide in the cytosol. Pyruvate dehydrogenase (dihydrolipoamide) reversible (EC 2.3.1.12), no gene assigned.

Homogentisate Pathway
- O2 + L-Phenylalanine + Tetrahydrobiopterin → H2O + L-Tyrosine + 6,7-Dihydrobiopterin in the cytosol. L-Phenylalanine,tetrahydrobiopterin:oxygen oxidoreductase (4-hydroxylating) Phenylalanine, tyrosine and tryptophan biosynthesis EC:1.14.16.1, encoded by WP_089262691.1.

Respiration
- ATP + Diphosphate → ADP + Inorganic triphosphate in the cytosol. Polyphosphate kinase, encoded by WP_089259689.1 or WP_089259810.1.
- ATP + Phosphate → ADP + Diphosphate in the cytosol. Polyphosphate kinase, encoded by WP_089259689.1 or WP_089259810.1.

Redox Metabolism
- Hydrogen peroxide + Methanol → Formaldehyde + 2 H2O in the cytosol. Peroxidase (multiple substrates) (EC 1.11.1.7), encoded by WP_089261224.1.

Starch metabolism
- 399 H2O + Pullulan (n=1200 repeat units, alpha-1,4 and alph-1,6 bounds) → 400 Maltotriose in the extracellular space. Pullulane hydrolysis by alpha-1,6 pullulanase and ?, encoded by WP_089262296.1.

Vitamin B6 metabolism
- O2 + Pyridoxine → Hydrogen peroxide + Pyridoxal in the cytosol. Pyridoxine oxidase (EC 1.4.3.5), encoded by WP_089259808.1 or WP_089259839.1 or WP_089262838.1.

Pyridoxine Metabolism
- 2 Hydrogen peroxide + Pyridoxamine → 2 H2O + Ammonium + 0.5 O2 + Pyridoxal in the cytosol. Pyridoxal oxidase (EC 1.4.3.5), encoded by WP_089259808.1.

Alternate Carbon source
- H2O + Raffinose → D-Fructose + Melibiose in the periplasm. Raffinose hydrolase (EC 3.2.1.26), no gene assigned.

Secondary transporters
- H+ [extracellular space] + D-Sorbitol [extracellular space] → H+ [cytosol] + D-Sorbitol [cytosol]. D sorbitol transport in via proton symport, encoded by WP_089261421.1.

SUCC transport
- ATP [cytosol] + H2O [cytosol] + Succinate [extracellular space] → ADP [cytosol] + H+ [cytosol] + Phosphate [cytosol] + Succinate [cytosol]. Succinate transport via ABC system, encoded by WP_089259779.1.

Lipopolysaccharide biosynthesis
- DTDP-L-rhamnose + NADP+ ⇌ DTDP-4-dehydro-6-deoxy-L-mannose + H+ + NADPH in the cytosol. DTDP-4-dehydrorhamnose reductase (EC 1.1.1.133), encoded by WP_089258328.1.

Cofactor and Prosthetic Group Metabolism
- Hydrogen peroxide + Reduced thioredoxin → 2 H2O + Oxidized thioredoxin in the cytosol. Hydrogen peroxide reductase (thioredoxin) (EC 1.11.1.16), encoded by (WP_089259085.1 and WP_089261476.1) or (WP_089259318.1 and WP_089261476.1) or (WP_089259936.1 and WP_089261476.1).